Disease: epidermolytic hyperkeratosis 1
Species: Mus musculus
Database: Rat Genome Database disease ontology annotations
Description: An epidermolytic hyperkeratosis that is characterized in adulthood by warty flexural hyperkeratosis with fewer erosions and blisters and that usually presents at birth with erythema and blistering and that has material basis in heterozygous mutation in the keratin-1 gene (KRT1) on chromosome 12q13.
Identifier: DOID:0081358
Synonyms: EHK1
Parent terms: is a autosomal dominant disease; is a epidermolytic hyperkeratosis
Evidence codes: ISO sequence orthology

Genes annotated directly (1):
- Krt1 (keratin 1): ISO from OMIM; ISO from ClinVar PMID:10232403
